Organism: Microcaecilia unicolor. Proteins placed by automatic annotation (unreviewed entries).

Sub-pathway: (R)-lactate from methylglyoxal
Step 1 of 2: lactoylglutathione lyase (EC 4.4.1.5). Genes: LOC115465345 (A0A6P7X7U3), GLO1 (A0A6P7XXD2)
  (R)-S-lactoylglutathione = methylglyoxal + glutathione [RHEA:19069]

Pathway: methylglyoxal degradation (secondary metabolite metabolism) in Microcaecilia unicolor.
